Gluconeogenesis in Psychroflexus gondwanensis ACAM 44

Class: Carbohydrate biosynthesis. Proteins placed by automatic annotation (unreviewed entries).

Member: glucose-6-phosphate isomerase (EC 5.3.1.9). Genes: pgi (pgond44_02098, N1WZ56)
  alpha-D-glucose 6-phosphate = beta-D-fructose 6-phosphate [RHEA:11816]
Member: triose-phosphate isomerase (EC 5.3.1.1). Genes: tpiA (pgond44_05885, N1WM51)
  D-glyceraldehyde 3-phosphate = dihydroxyacetone phosphate [RHEA:18585]
Member: phosphoenolpyruvate carboxykinase (ATP) (EC 4.1.1.49). Genes: pckA (pgond44_07840, N1WZ23)
  oxaloacetate + ATP = phosphoenolpyruvate + ADP + CO2 [RHEA:18617]
Member: pyruvate carboxylase (EC 6.4.1.1). Genes: pgond44_00435 (N1WU61)
  hydrogencarbonate + pyruvate + ATP = oxaloacetate + ADP + phosphate + H(+) [RHEA:20844]
